Lysine biosynthesis in Paremcibacter congregatus ZYLT

Genome GCF_006385135.1 (Alphaproteobacteria); 11 of 12 orthologous groups present.

- MetL1, Aspartate kinase (COG0527; EC 2.7.2.4): FIV45_RS16720 (WP_099473662.1, 480 aa), FIV45_RS17770 (WP_099474264.1, 407 aa)
  L-aspartate + ATP = 4-phospho-L-aspartate + ADP
- Asd, Aspartate-semialdehyde dehydrogenase (COG0136; EC 1.2.1.11): FIV45_RS00300 (WP_099473955.1, 339 aa)
  L-aspartate 4-semialdehyde + phosphate + NADP(+) = 4-phospho-L-aspartate + NADPH + H(+)
- DapA, 4-hydroxy-tetrahydrodipicolinate synthase (COG0329; EC 4.3.3.7): FIV45_RS09645 (WP_099474915.1, 292 aa), FIV45_RS12855 (WP_099475334.1, 305 aa), FIV45_RS16920 (WP_099473735.1, 305 aa)
  L-aspartate 4-semialdehyde + pyruvate = (2S,4S)-4-hydroxy-2,3,4,5-tetrahydrodipicolinate + H2O + H(+)
- DapB, 4-hydroxy-tetrahydrodipicolinate reductase (COG0289; EC 1.17.1.8): FIV45_RS01205 (WP_204602190.1, 271 aa)
  (1) (S)-2,3,4,5-tetrahydrodipicolinate + NAD(+) + H2O = (2S,4S)-4-hydroxy-2,3,4,5-tetrahydrodipicolinate + NADH + H(+). (2) (S)-2,3,4,5-tetrahydrodipicolinate + NADP(+) + H2O = (2S,4S)-4-hydroxy-2,3,4,5-tetrahydrodipicolinate + NADPH + H(+)
- DapD, Tetrahydrodipicolinate N-succinyltransferase (COG2171; EC 2.3.1.117): FIV45_RS03685 (WP_099471011.1, 281 aa)
  (S)-2,3,4,5-tetrahydrodipicolinate + succinyl-CoA + H2O = (S)-2-succinylamino-6-oxoheptanedioate + CoA
- AbgB, N-acetyldiaminopimelate deacetylase (COG1473; EC 3.5.1.47): FIV45_RS10480 (WP_099472284.1, 489 aa), FIV45_RS11495 (WP_235868146.1, 371 aa), FIV45_RS14630 (WP_099470868.1, 440 aa)
  N-acetyl-(2S,6S)-2,6-diaminopimelate + H2O = (2S,6S)-2,6-diaminopimelate + acetate
- DapF, Diaminopimelate epimerase (COG0253; EC 5.1.1.7): FIV45_RS16125 (WP_204602229.1, 292 aa)
  (2S,6S)-2,6-diaminopimelate = meso-2,6-diaminopimelate
- LysA, Diaminopimelate decarboxylase (COG0019; EC 4.1.1.20): FIV45_RS06905 (WP_099471641.1, 414 aa), FIV45_RS14355 (WP_099475053.1, 427 aa), FIV45_RS15595 (WP_099473255.1, 421 aa), FIV45_RS17055 (WP_099472886.1, 420 aa)
  meso-2,6-diaminopimelate + H(+) = L-lysine + CO2
- ARO8, 2-aminoadipate aminotransferase (COG1167; EC 2.6.1.39): FIV45_RS03760 (WP_099471025.1, 475 aa), FIV45_RS10070 (WP_165777094.1, 440 aa), FIV45_RS10340 (WP_181040057.1, 177 aa), FIV45_RS13650 (WP_099475183.1, 458 aa)
  L-2-aminoadipate + 2-oxoglutarate = 2-oxoadipate + L-glutamate
- LysX, LysW-2-aminoadipate ligase (COG0189; EC 6.3.2.43): FIV45_RS01685 (WP_099472513.1, 304 aa), FIV45_RS01690 (WP_099472512.1, 448 aa), FIV45_RS11030 (WP_099472189.1, 313 aa)
  [amino-group carrier protein]-C-terminal-L-glutamate + L-2-aminoadipate + ATP = [amino-group carrier protein]-C-terminal-N-(1,4-dicarboxybutan-1-yl)-L-glutamine + ADP + phosphate + H(+)
- Saccharopine reductase, EC 1.5.1.10 (COG1748): FIV45_RS07480 (WP_099471749.1, 393 aa), FIV45_RS10810 (WP_165776972.1, 367 aa)
Not found in this genome: Lys2b (COG3320)
